Protein biosynthesis > organelle machinery > mitochondrial ribosome > large ribosomal subunit proteome > component mtRPL19
Allium sativum, MapMan bin assignment (PLAZA 5.0)

Identifier: 17.7.1.1.18
Parent bin: Protein biosynthesis > organelle machinery > mitochondrial ribosome > large ribosomal subunit proteome

Genes assigned to this bin (1):
- Asa6G03012
